DUMP biosynthesis in Tepidamorphus gemmatus

Class: Pyrimidine metabolism. Proteins placed by automatic annotation (unreviewed entries).

Sub-pathway: dUMP from dCTP (dUTP route)
Step 2 of 2: dUTP diphosphatase (EC 3.6.1.23). Genes: dut (EDC22_103315, A0A4R3MFR3)
  dUTP + H2O = dUMP + diphosphate + H(+) [RHEA:10248]
